Galactose metabolism in Nitratireductor aquibiodomus

Class: Carbohydrate metabolism. Proteins placed by automatic annotation (unreviewed entries).

Member: UDP-glucose 4-epimerase (EC 5.1.3.2). Genes: SAMN05216452_3599 (A0A1H4N4C9)
  UDP-alpha-D-glucose = UDP-alpha-D-galactose [RHEA:22168]
